Organism: Thomasclavelia cocleata. Proteins placed by automatic annotation (unreviewed entries).

Sub-pathway: acetyl-CoA from acetate
Step 1 of 2: acetate kinase (EC 2.7.2.1). Genes: ackA (SAMN04489758_101243, A0A1I0BTG3), ackA (SAMN04489758_10349, A0A1I0CH14)
  acetate + ATP = acetyl phosphate + ADP [RHEA:11352]

Pathway: acetyl-CoA biosynthesis (metabolic intermediate biosynthesis) in Thomasclavelia cocleata.
